# Cationic antimicrobial peptide (CAMP) resistance - Lactobacillus delbrueckii subsp. bulgaricus ND02
KEGG pathway lde01503
Organism: Lactobacillus delbrueckii subsp. bulgaricus ND02 (Prokaryotes > Bacteria > Bacilli > Lactobacillus)
Genes are placed on KEGG's reference pathway by orthology. The organism may not use every step.
Class: Human Diseases > Drug resistance: antimicrobial

Cationic antimicrobial peptides (CAMPs) play an important role in host defense against microbial infection and are key components of the innate immune response. These are found among all classes of life ranging from prokaryotes to humans. In addition to the natural peptides, thousands of synthetic variants have been produced. CAMPs weaken the integrity of the bacterial inner and outer membranes and subsequently kill bacterial cells. On the other hand, bacteria have developed a number of mechanisms against CAMPs. These resistance mechanisms include decreased affinity to CAMPs by substitution of anionic cell surface constituents with cationic molecules; biosynthesis and crosslinking of cell envelope components; external trapping mechanisms that bind or neutralize the CAMPs by direct secretion of proteins, or the release of CAMPs binding molecules from the host cell surface; membrane efflux pumps; and production of peptidases.

Interactions and regulation (reference wiring, genes placed by orthology):
* LDBND_1973 [dltD] binds LDBND_1975 [dltB].
* LDBND_1974 [dltC] binds D-Alanine.

Genes:
* LDBND_0115: Trypsin-like serine protease with PDZ domain [K04771; EC 3.4.21.107]
* LDBND_1976: D-alanine--poly(Phosphoribitol) ligase, subunit 1 [K03367; EC 6.1.1.13]
* LDBND_1975: D-alanyl transfer protein [K03739]
* LDBND_1974: D-alanine--poly(phosphoribitol) ligase subunit 2 [K14188; EC 6.1.1.13]
* LDBND_1973: D-alanyl transfer protein [K03740]
